Pantothenate/CoA biosynthesis in Actinotalea JY-7876

Genome GCF_014042015.1 (Actinomycetota); 9 of 13 orthologous groups present.

- PanB, Ketopantoate hydroxymethyltransferase (COG0413; EC 2.1.2.11): H2O74_RS09765 (WP_182111414.1, 280 aa)
- PanE, Ketopantoate reductase (COG1893; EC 1.1.1.169): H2O74_RS03845 (WP_182113205.1, 370 aa)
- PanD, Aspartate 1-decarboxylase (COG0853; EC 4.1.1.11): H2O74_RS02790 (WP_182113025.1, 151 aa)
- GadA, Aspartate 1-decarboxylase (COG0076; EC 4.1.1.11): H2O74_RS12280 (WP_182111842.1, 468 aa)
- PanC, Pantothenate synthetase (pantoate--beta-alanine ligase, AMP-forming) (COG0414; EC 6.3.2.1): H2O74_RS02785 (WP_182113024.1, 287 aa)
- CoaA, Pantothenate kinase (COG1072; EC 2.7.1.33): H2O74_RS13215 (WP_182112002.1, 238 aa), H2O74_RS13245 (WP_255491633.1, 317 aa)
- CoaBC, Phosphopantothenoylcysteine synthetase (COG0452; EC 4.1.1.36;EC 6.3.2.5): H2O74_RS08315 (WP_182111166.1, 412 aa)
- CoaD, Phosphopantetheine adenylyltransferase (COG0669; EC 2.7.7.3): H2O74_RS10520 (WP_182111540.1, 166 aa)
- CoaE, Dephospho-CoA kinase (COG0237; EC 2.7.1.24): H2O74_RS07495 (WP_182113804.1, 215 aa)
Not found in this genome: aPPS (COG1701), PanK (COG5146), PoK (COG1829), CAB4 (COG1019)
